# Thiamine metabolism - Eupeodes corollae
KEGG pathway ecoe00730
Organism: Eupeodes corollae (Eukaryotes > Animals > Insects > Diptera)
Derived from the reference map by orthology, which does not show that the pathway is active here.
Class: Metabolism > Metabolism of cofactors and vitamins

[Reactions]
- Thiamin monophosphate => Thiamine. Thiamin monophosphate + H2O <=> Thiamine + Orthophosphate (R02135, EC 3.1.3.1, 3.1.3.2). Catalysed by alkaline phosphatase: 129940759, Alp12 (129942140), Alp1 (129944578), 129946037, 129946133, 129947006, 129947878, 129953305; low molecular weight phosphotyrosine protein phosphatase: 129941867, Argp (129941868).
- Thiamine => Thiamin diphosphate. ATP + Thiamine <=> AMP + Thiamin diphosphate (R00619, EC 2.7.6.2). Catalysed by thiamine pyrophosphokinase: 129939612.
- Thiamin diphosphate => Thiamin monophosphate. Thiamin diphosphate + H2O <=> Thiamin monophosphate + Orthophosphate (R00615, EC 3.6.1.15). Catalysed by nucleoside-triphosphatase: 129946387.
- Thiamin diphosphate => Thiamin triphosphate. Thiamin diphosphate + ADP <=> Thiamin triphosphate + AMP (R11319, EC 2.7.4.3). Catalysed by adenylate kinase: Ak1 (129947943), Ak2 (129949958), 129951385.
- [Enzyme]-cysteine + L-Cysteine => [Enzyme]-S-sulfanylcysteine. [Enzyme]-cysteine + L-Cysteine <=> [Enzyme]-S-sulfanylcysteine + L-Alanine (R07460, EC 2.8.1.7). Catalysed by cysteine desulfurase: Nfs1 (129949983).
